Organism: Trichoderma asperellum CBS 433.97. Proteins placed by automatic annotation (unreviewed entries).

Sub-pathway: malonyl-CoA from acetyl-CoA
Step 1 of 1: biotin carboxylase (EC 6.3.4.14); acetyl-CoA carboxylase (EC 6.4.1.2). Genes: M441DRAFT_32718 (A0A2T3ZMH8)
  N(6)-biotinyl-L-lysyl-[protein] + hydrogencarbonate + ATP = N(6)-carboxybiotinyl-L-lysyl-[protein] + ADP + phosphate + H(+) [RHEA:13501]
  hydrogencarbonate + acetyl-CoA + ATP = malonyl-CoA + ADP + phosphate + H(+) [RHEA:11308]

Pathway: malonyl-CoA biosynthesis (lipid metabolism) in Trichoderma asperellum CBS 433.97.
